Organism: Brevundimonas intermedia. Proteins placed by automatic annotation (unreviewed entries).

Member: D-alanine--D-alanine ligase (EC 6.3.2.4). Genes: ddl (EGY25_10910, A0A4Y9RXW8)
  2 D-alanine + ATP = D-alanyl-D-alanine + ADP + phosphate + H(+) [RHEA:11224]
Member: UDP-N-acetylmuramate dehydrogenase (EC 1.3.1.98). Genes: murB (EGY25_10905, A0A4Y9RYX3)
  UDP-N-acetyl-alpha-D-muramate + NADP(+) = UDP-N-acetyl-3-O-(1-carboxyvinyl)-alpha-D-glucosamine + NADPH + H(+) [RHEA:12248]
Member: glutamate racemase (EC 5.1.1.3). Genes: murI (EGY25_05450, A0A4Y9RZY5)
  L-glutamate = D-glutamate [RHEA:12813]
Member: UDP-N-acetylmuramoyl-L-alanine--D-glutamate ligase (EC 6.3.2.9). Genes: murD (EGY25_10815, A0A4Y9RTN8)
  UDP-N-acetyl-alpha-D-muramoyl-L-alanine + D-glutamate + ATP = UDP-N-acetyl-alpha-D-muramoyl-L-alanyl-D-glutamate + ADP + phosphate + H(+) [RHEA:16429]
Member: UDP-N-acetylglucosamine 1-carboxyvinyltransferase (EC 2.5.1.7). Genes: murA (EGY25_14485, A0A4Y9RSZ6)
  phosphoenolpyruvate + UDP-N-acetyl-alpha-D-glucosamine = UDP-N-acetyl-3-O-(1-carboxyvinyl)-alpha-D-glucosamine + phosphate [RHEA:18681]
Member: UDP-N-acetylmuramate--L-alanine ligase (EC 6.3.2.8). Genes: murC (EGY25_10895, A0A4Y9RXL6)
  UDP-N-acetyl-alpha-D-muramate + L-alanine + ATP = UDP-N-acetyl-alpha-D-muramoyl-L-alanine + ADP + phosphate + H(+) [RHEA:23372]
Member: UDP-N-acetylmuramoyl-L-alanyl-D-glutamate--2,6-diaminopimelate ligase (EC 6.3.2.13). Genes: murE (EGY25_10800, A0A4Y9RT79)
  UDP-N-acetyl-alpha-D-muramoyl-L-alanyl-D-glutamate + meso-2,6-diaminopimelate + ATP = UDP-N-acetyl-alpha-D-muramoyl-L-alanyl-gamma-D-glutamyl-meso-2,6-diaminopimelate + ADP + phosphate + H(+) [RHEA:23676]
Member: peptidoglycan glycosyltransferase (EC 2.4.99.28). Genes: mtgA (EGY25_06600, A0A4Y9RRM4), EGY25_08395 (A0A4Y9RT43), EGY25_13355 (A0A4Y9RVG3), rodA (EGY25_13630, A0A4Y9RZ16)
  [GlcNAc-(1->4)-Mur2Ac(oyl-L-Ala-gamma-D-Glu-L-Lys-D-Ala-D-Ala)](n)-di-trans,octa-cis-undecaprenyl diphosphate + beta-D-GlcNAc-(1->4)-Mur2Ac(oyl-L-Ala-gamma-D-Glu-L-Lys-D-Ala-D-Ala)-di-trans,octa-cis-undecaprenyl diphosphate = [GlcNAc-(1->4)-Mur2Ac(oyl-L-Ala-gamma-D-Glu-L-Lys-D-Ala-D-Ala)](n+1)-di-trans,octa-cis-undecaprenyl diphosphate + di-trans,octa-cis-undecaprenyl diphosphate + H(+) [RHEA:23708]
Member: UDP-N-acetylmuramoyl-tripeptide--D-alanyl-D-alanine ligase (EC 6.3.2.10). Genes: murF (EGY25_10805, A0A4Y9RYV3)
  D-alanyl-D-alanine + UDP-N-acetyl-alpha-D-muramoyl-L-alanyl-gamma-D-glutamyl-meso-2,6-diaminopimelate + ATP = UDP-N-acetyl-alpha-D-muramoyl-L-alanyl-gamma-D-glutamyl-meso-2,6-diaminopimeloyl-D-alanyl-D-alanine + ADP + phosphate + H(+) [RHEA:28374]
Member: phospho-N-acetylmuramoyl-pentapeptide-transferase (EC 2.7.8.13). Genes: mraY (EGY25_10810, A0A4Y9RXU7)
  UDP-N-acetyl-alpha-D-muramoyl-L-alanyl-gamma-D-glutamyl-meso-2,6-diaminopimeloyl-D-alanyl-D-alanine + di-trans,octa-cis-undecaprenyl phosphate = di-trans,octa-cis-undecaprenyl diphospho-N-acetyl-alpha-D-muramoyl-L-alanyl-D-glutamyl-meso-2,6-diaminopimeloyl-D-alanyl-D-alanine + UMP [RHEA:28386]
Member: undecaprenyldiphospho-muramoylpentapeptide beta-N-acetylglucosaminyltransferase (EC 2.4.1.227). Genes: murG (EGY25_10825, A0A4Y9RU73)
  di-trans,octa-cis-undecaprenyl diphospho-N-acetyl-alpha-D-muramoyl-L-alanyl-D-glutamyl-meso-2,6-diaminopimeloyl-D-alanyl-D-alanine + UDP-N-acetyl-alpha-D-glucosamine = di-trans,octa-cis-undecaprenyl diphospho-[N-acetyl-alpha-D-glucosaminyl-(1->4)]-N-acetyl-alpha-D-muramoyl-L-alanyl-D-glutamyl-meso-2,6-diaminopimeloyl-D-alanyl-D-alanine + UDP + H(+) [RHEA:31227]
Other members. Genes: murJ (EGY25_06990, A0A4Y9RRV1), EGY25_12730 (A0A4Y9RUN6), EGY25_03210 (A0A4Y9RYU2), EGY25_11960 (A0A4Y9RZI9)

Pathway: peptidoglycan biosynthesis (cell wall biogenesis) in Brevundimonas intermedia.
